Glutathione metabolism in Rhodococcus wratislaviensis NBRC 100605

Class: Sulfur metabolism. Proteins placed by automatic annotation (unreviewed entries).

Member: gamma-glutamyltransferase (EC 2.3.2.2); glutathione gamma-glutamate hydrolase (EC 3.4.19.13). Genes: ggt (RW1_010_01600, X0Q167)
  an N-terminal (5-L-glutamyl)-[peptide] + an alpha-amino acid = 5-L-glutamyl amino acid + an N-terminal L-alpha-aminoacyl-[peptide] [RHEA:23904]
  glutathione + H2O = L-cysteinylglycine + L-glutamate [RHEA:28807]
  an S-substituted glutathione + H2O = an S-substituted L-cysteinylglycine + L-glutamate [RHEA:59468]
